RNA processing > RNA surveillance > mRNA deadenylation-dependent decay > mRNA decapping complex > regulatory component DCP1
Brassica oleracea, MapMan bin assignment (PLAZA 5.0)

Identifier: 16.4.2.2.1
Parent bin: RNA processing > RNA surveillance > mRNA deadenylation-dependent decay > mRNA decapping complex

Genes assigned to this bin (2):
- BolC3t21023H
- BolC8t47164H
